A KEGG organism pathway
Organism: Pengzhenrongella phosphoraccumulans (Prokaryotes > Bacteria > Actinomycetota > Pengzhenrongella)
Derived from the reference map by orthology, which does not show that the pathway is active here.

[Reaction sequence 1]
1. UDP => dUDP. dUDP + Thioredoxin disulfide + H2O <=> Thioredoxin + UDP (R02018, EC 1.17.4.1). Catalysed by ribonucleoside-diphosphate reductase alpha chain: nrdE (VTA80_10085), VTA80_20550; ribonucleoside-diphosphate reductase beta chain: nrdF (VTA80_10090).
2. dUDP <=> dUTP. ATP + dUDP <=> ADP + dUTP (R02331, EC 2.7.4.6). Catalysed by nucleoside-diphosphate kinase: ndk (VTA80_17145).
3. dUTP => dUMP. dUTP + H2O <=> dUMP + Diphosphate (R02100, EC 3.6.1.23). Catalysed by dUTP diphosphatase: dut (VTA80_02330).
4. dUMP => dTMP. dUMP + 5,10-Methylenetetrahydrofolate <=> Dihydrofolate + dTMP (R02101, EC 2.1.1.45). Catalysed by thymidylate synthase: VTA80_17515.
5. dTMP => dTDP. ATP + dTMP <=> ADP + dTDP (R02094, EC 2.7.4.9). Catalysed by dTMP kinase: tmk (VTA80_07245).
6. dTDP <=> dTTP. ATP + dTDP <=> ADP + dTTP (R02093, EC 2.7.4.6). Catalysed by nucleoside-diphosphate kinase: ndk.

[Reaction sequence 2]
1. UMP <=> UDP. ATP + UMP <=> ADP + UDP (R00158, EC 2.7.4.22). Catalysed by uridylate kinase: pyrH (VTA80_17265).
2. UDP <=> UTP. ATP + UDP <=> ADP + UTP (R00156, EC 2.7.4.6). Catalysed by nucleoside-diphosphate kinase: ndk.
3. UTP => CTP. ATP + UTP + Ammonia <=> ADP + Orthophosphate + CTP (R00571, EC 6.3.4.2). Catalysed by CTP synthase: VTA80_18185. Alternatively: ATP + UTP + L-Glutamine + H2O <=> ADP + Orthophosphate + CTP + L-Glutamate (R00573, EC 6.3.4.2). Catalysed by CTP synthase: VTA80_18185.
4. CTP <=> CDP. ATP + CDP <=> ADP + CTP (R00570, EC 2.7.4.6). Catalysed by nucleoside-diphosphate kinase: ndk.

[Reaction sequence 3]
1. ADP => dADP. dADP + Thioredoxin disulfide + H2O <=> Thioredoxin + ADP (R02017, EC 1.17.4.1). Catalysed by ribonucleoside-diphosphate reductase alpha chain: nrdE, VTA80_20550; ribonucleoside-diphosphate reductase beta chain: nrdF.
2. dADP => dATP. ATP + dADP <=> ADP + dATP (R01137, EC 2.7.4.6). Catalysed by nucleoside-diphosphate kinase: ndk.
3. New starting compound: GDP => dGDP. dGDP + Thioredoxin disulfide + H2O <=> GDP + Thioredoxin (R02019, EC 1.17.4.1). Catalysed by ribonucleoside-diphosphate reductase alpha chain: nrdE, VTA80_20550; ribonucleoside-diphosphate reductase beta chain: nrdF.
4. dGDP => dGTP. ATP + dGDP <=> ADP + dGTP (R01857, EC 2.7.4.6). Catalysed by nucleoside-diphosphate kinase: ndk.
5. New starting compound: CDP => dCDP. dCDP + Thioredoxin disulfide + H2O <=> Thioredoxin + CDP (R02024, EC 1.17.4.1). Catalysed by ribonucleoside-diphosphate reductase alpha chain: nrdE, VTA80_20550; ribonucleoside-diphosphate reductase beta chain: nrdF.
6. dCDP <=> dCTP. ATP + dCDP <=> ADP + dCTP (R02326, EC 2.7.4.6). Catalysed by nucleoside-diphosphate kinase: ndk.
7. New starting compound: UDP => dUDP. Reaction R02018 (nrdE, VTA80_20550, nrdF), as in step 1 of reaction sequence 1.
8. dUDP <=> dUTP. Reaction R02331 (ndk), as in step 2 of reaction sequence 1.

[Reaction sequence 4]
1. L-Glutamine => Carbamoyl phosphate. 2 ATP + L-Glutamine + HCO3- + H2O <=> 2 ADP + Orthophosphate + L-Glutamate + Carbamoyl phosphate (R00575, EC 6.3.5.5). Catalysed by carbamoyl-phosphate synthase large subunit: carB (VTA80_21020); carbamoyl-phosphate synthase small subunit: carA (VTA80_21025).
2. Carbamoyl phosphate => N-Carbamoyl-L-aspartate. Carbamoyl phosphate + L-Aspartate <=> Orthophosphate + N-Carbamoyl-L-aspartate (R01397, EC 2.1.3.2). Catalysed by aspartate carbamoyltransferase catalytic subunit: VTA80_21040.
3. N-Carbamoyl-L-aspartate <=> (S)-Dihydroorotate. (S)-Dihydroorotate + H2O <=> N-Carbamoyl-L-aspartate (R01993, EC 3.5.2.3). Catalysed by dihydroorotase: VTA80_21035.
4. (S)-Dihydroorotate <=> Orotate. (S)-Dihydroorotate + Quinone <=> Orotate + Hydroquinone (R01868, EC 1.3.5.2). Catalysed by dihydroorotate dehydrogenase: VTA80_02620.
5. Orotate + 5-Phospho-alpha-D-ribose 1-diphosphate <=> Orotidine 5'-phosphate. Orotidine 5'-phosphate + Diphosphate <=> Orotate + 5-Phospho-alpha-D-ribose 1-diphosphate (R01870, EC 2.4.2.10). Catalysed by orotate phosphoribosyltransferase: pyrE (VTA80_07975).
6. Orotidine 5'-phosphate => UMP. Orotidine 5'-phosphate <=> UMP + CO2 (R00965, EC 4.1.1.23). Catalysed by orotidine-5'-phosphate decarboxylase: pyrF (VTA80_21015).

[Reaction sequence 5 (genes listed for only part of it)]
1. Uracil <=> 5,6-Dihydrouracil. Reaction R00978 or R00977. No gene is listed for this step.
2. 5,6-Dihydrouracil <=> 3-Ureidopropionate. 5,6-Dihydrouracil + H2O <=> 3-Ureidopropionate (R02269, EC 3.5.2.2). Catalysed by dihydropyrimidinase: hydA (VTA80_17015).
3. 3-Ureidopropionate => beta-Alanine. 3-Ureidopropionate + H2O <=> beta-Alanine + CO2 + Ammonia (R00905, EC 3.5.1.6). Catalysed by beta-ureidopropionase: VTA80_17010.
4. New starting compound: Thymine <=> (R)-5,6-Dihydrothymine. Reaction R01415 or R11026. No gene is listed for this step.
5. (R)-5,6-Dihydrothymine <=> (R)-3-Ureidoisobutyrate. (R)-5,6-Dihydrothymine + H2O <=> (R)-3-Ureidoisobutyrate (R03055, EC 3.5.2.2). Catalysed by dihydropyrimidinase: hydA.
6. (R)-3-Ureidoisobutyrate => (R)-3-Amino-2-methylpropanoate. (R)-3-Ureidoisobutyrate + H2O <=> (R)-3-Amino-2-methylpropanoate + CO2 + Ammonia (R04666, EC 3.5.1.6). Catalysed by beta-ureidopropionase: VTA80_17010.

[Further reactions]
* 3-Oxopropanoate => 3-Hydroxypropanoate. 3-Hydroxypropanoate + NADP+ <=> 3-Oxopropanoate + NADPH + H+ (R09289, EC 1.1.1.-). Catalysed by 3-hydroxypropanoate dehydrogenase: VTA80_12570.
* Uracil => UMP. UMP + Diphosphate <=> Uracil + 5-Phospho-alpha-D-ribose 1-diphosphate (R00966, EC 2.4.2.9). Catalysed by uracil phosphoribosyltransferase: upp (VTA80_10145); pyrimidine operon attenuation protein / uracil phosphoribosyltransferase: pyrR (VTA80_21045).
* UMP => Uridine. UMP + H2O <=> Uridine + Orthophosphate (R00963, EC 3.1.3.5). Catalysed by 5'-nucleotidase: VTA80_03695; 5'-nucleotidase: VTA80_07960; 5'/3'-nucleotidase: VTA80_07645.
* dUMP => dUDP. ATP + dUMP <=> ADP + dUDP (R02098, EC 2.7.4.9). Catalysed by dTMP kinase: tmk.
* dUMP => Deoxyuridine. dUMP + H2O <=> Deoxyuridine + Orthophosphate (R02102, EC 3.1.3.5). Catalysed by 5'-nucleotidase: VTA80_03695; 5'-nucleotidase: VTA80_07960; 5'/3'-nucleotidase: VTA80_07645.
* Deoxyuridine => dUMP. ATP + Deoxyuridine <=> ADP + dUMP (R02099, EC 2.7.1.21). Catalysed by thymidine kinase: VTA80_02360.
* Deoxyuridine <=> Uracil. Deoxyuridine + Orthophosphate <=> Uracil + 2-Deoxy-D-ribose 1-phosphate (R02484, EC 2.4.2.4). Catalysed by thymidine phosphorylase: VTA80_04930.
* dTMP => Thymidine. dTMP + H2O <=> Thymidine + Orthophosphate (R01569, EC 3.1.3.5). Catalysed by 5'-nucleotidase: VTA80_03695; 5'-nucleotidase: VTA80_07960; 5'/3'-nucleotidase: VTA80_07645.
* Thymidine => dTMP. ATP + Thymidine <=> ADP + dTMP (R01567, EC 2.7.1.21). Catalysed by thymidine kinase: VTA80_02360.
* Thymidine <=> Thymine + 2-Deoxy-D-ribose 1-phosphate. Thymidine + Orthophosphate <=> Thymine + 2-Deoxy-D-ribose 1-phosphate (R01570, EC 2.4.2.4). Catalysed by thymidine phosphorylase: VTA80_04930.
* dTTP => dTMP. dTTP + H2O <=> dTMP + Diphosphate (R11323, EC 3.6.1.-). Catalysed by nucleoside triphosphate pyrophosphatase: VTA80_04870.
* UTP => UMP. UTP + H2O <=> UMP + Diphosphate (R00662, EC 3.6.1.-). Catalysed by nucleoside triphosphate pyrophosphatase: VTA80_04870.
* UTP => dUTP. UTP + Formate <=> dUTP + CO2 + H2O (R11635, EC 1.1.98.6). Catalysed by ribonucleoside-triphosphate reductase (formate): VTA80_20835.
* UTP => 3',5'-Cyclic UMP. UTP <=> 3',5'-Cyclic UMP + Diphosphate (R12998, EC 4.6.1.26). Catalysed by uridylate cyclase: VTA80_16675.
* CTP => CMP. CTP + H2O <=> CMP + Diphosphate (R00515, EC 3.6.1.-). Catalysed by nucleoside triphosphate pyrophosphatase: VTA80_04870.
* CMP => Cytidine. CMP + H2O <=> Cytidine + Orthophosphate (R00511, EC 3.1.3.5). Catalysed by 5'-nucleotidase: VTA80_03695; 5'-nucleotidase: VTA80_07960; 5'/3'-nucleotidase: VTA80_07645.
* CMP <=> CDP. ATP + CMP <=> ADP + CDP (R00512, EC 2.7.4.25). Catalysed by CMP/dCMP kinase: cmk (VTA80_00565).
* dCMP => Deoxycytidine. dCMP + H2O <=> Deoxycytidine + Orthophosphate (R01664, EC 3.1.3.5). Catalysed by 5'-nucleotidase: VTA80_03695; 5'-nucleotidase: VTA80_07960; 5'/3'-nucleotidase: VTA80_07645.
* dCMP <=> dCDP. ATP + dCMP <=> ADP + dCDP (R01665, EC 2.7.4.25). Catalysed by CMP/dCMP kinase: cmk.
* 2'-Deoxy-5-hydroxymethylcytidine-5'-diphosphate => 2'-Deoxy-5-hydroxymethylcytidine-5'-triphosphate. 2'-Deoxy-5-hydroxymethylcytidine-5'-diphosphate + ATP <=> 2'-Deoxy-5-hydroxymethylcytidine-5'-triphosphate + ADP (R00139, EC 2.7.4.6). Catalysed by nucleoside-diphosphate kinase: ndk.
* Deoxycytidine => Deoxyuridine. Deoxycytidine + H2O <=> Deoxyuridine + Ammonia (R02485, EC 3.5.4.5). Catalysed by cytidine deaminase: VTA80_02800, VTA80_04935.
* dCTP => dUTP. dCTP + H2O <=> dUTP + Ammonia (R02325, EC 3.5.4.13). Catalysed by dCTP deaminase: dcd (VTA80_09965).
* Cytidine => Uridine. Cytidine + H2O <=> Uridine + Ammonia (R01878, EC 3.5.4.5). Catalysed by cytidine deaminase: VTA80_02800, VTA80_04935.
* CTP => dCTP. CTP + Formate <=> dCTP + CO2 + H2O (R11636, EC 1.1.98.6). Catalysed by ribonucleoside-triphosphate reductase (formate): VTA80_20835.
* 2',3'-Cyclic UMP => 3'-UMP. 2',3'-Cyclic UMP + H2O <=> 3'-UMP (R03538, EC 3.1.4.16). Catalysed by 2',3'-cyclic-nucleotide 2'-phosphodiesterase / 3'-nucleotidase: VTA80_10830.
* 3'-UMP => Uridine. 3'-UMP + H2O <=> Uridine + Orthophosphate (R01877, EC 3.1.3.6). Catalysed by 2',3'-cyclic-nucleotide 2'-phosphodiesterase / 3'-nucleotidase: VTA80_10830; 5'/3'-nucleotidase: VTA80_07645.
* 2',3'-Cyclic CMP => 3'-CMP. 2',3'-Cyclic CMP + H2O <=> 3'-CMP (R03929, EC 3.1.4.16). Catalysed by 2',3'-cyclic-nucleotide 2'-phosphodiesterase / 3'-nucleotidase: VTA80_10830.
* 3'-CMP => Cytidine. 3'-CMP + H2O <=> Cytidine + Orthophosphate (R02370, EC 3.1.3.6). Catalysed by 2',3'-cyclic-nucleotide 2'-phosphodiesterase / 3'-nucleotidase: VTA80_10830; 5'/3'-nucleotidase: VTA80_07645.

[Other genes on the map]
* VTA80_08610

The pathway described above: Pyrimidine metabolism - Pengzhenrongella phosphoraccumulans
KEGG pathway pphp00240
Class: Metabolism > Nucleotide metabolism

[Modules complete in this genome]
* Pyrimidine ribonucleotide biosynthesis, UMP => UDP/UTP,CDP/CTP (M00052)
* Deoxyribonucleotide biosynthesis, ADP/GDP/CDP/UDP => dATP/dGTP/dCTP/dUTP (M00053)
* Pyrimidine deoxyribonucleotide biosynthesis, UDP => dTTP (M00938)
